# A6HM49
Organism: Rattus norvegicus (translated from human by orthology)
Evidence: text mining, prediction, high-throughput screens or automatic expansion of pathway diagrams; not curated as such by hand
Identifier: A6HM49

Text-mined or predicted regulation:
- Transcription factors without a cited paper, each regulates transcription of A6HM49: A6K0R2, Hhex, Meis1, Meis2, Pknox1, Zeb2, Zfp658 [ReMap, DoRothEA confidence D]; Egr1, Ets1, Fos, Foxa1, Gata3, Hnf4a, Tfap2c [PAZAR, DoRothEA confidence D]; Max, Myc, Sin3a, Yy1 [ENCODE-proximal]